MapMan bin: Carbohydrate metabolism > mannose metabolism > phosphomannose isomerase (PMI)
Species: Triticum turgidum
Database: MapMan bin assignment (PLAZA 5.0)
Identifier: 3.6.1
Parent bin: Carbohydrate metabolism > mannose metabolism

Genes assigned to this bin (4):
TRITD3Av1G010870, TRITD3Bv1G009930, TRITD4Av1G116150, TRITD4Bv1G067650
